UMP biosynthesis via salvage pathway in Shimazuella alba

Class: Pyrimidine metabolism. Proteins placed by automatic annotation (unreviewed entries).

Sub-pathway: UMP from uracil
Step 1 of 1: uracil phosphoribosyltransferase (EC 2.4.2.9). Genes: upp (GSM42_04060, A0A6I4VR81)
  UMP + diphosphate = 5-phospho-alpha-D-ribose 1-diphosphate + uracil [RHEA:13017]
